coenzyme A biosynthesis

Organism: Streptococcus pneumoniae TIGR4
Source: SPNE170187Cyc 17.0 (computationally predicted pathway/genome database)

Steps:
1. D-4'-phosphopantothenate + L-cysteine + CTP => H+ + R-4'-phosphopantothenoyl-L-cysteine + diphosphate + cytidine-5'-monophosphate (EC 6.3.2.5; P-PANTOCYSLIG-RXN)
   enzyme: phosphopantothenate--cysteine ligase, encoded by SP_1230; located in cytoplasm
2. H+ + R-4'-phosphopantothenoyl-L-cysteine => 4'-phosphopantetheine + CO2 (EC 4.1.1.36; P-PANTOCYSDECARB-RXN)
   enzyme: phosphopantothenoylcysteine decarboxylase, encoded by SP_1231; located in unknown space
3. H+ + 4'-phosphopantetheine + ATP => dephospho-CoA + diphosphate (EC 2.7.7.3; PANTEPADENYLYLTRAN-RXN)
   enzyme: phosphopantetheine adenylyltransferase, encoded by coaD (SP_1968); located in cytoplasm
4. dephospho-CoA + ATP => H+ + coenzyme A + ADP (EC 2.7.1.24; DEPHOSPHOCOAKIN-RXN)
   enzyme: dephospho-CoA kinase, encoded by coaE (SP_0971); located in cytoplasm

Genes (4): SP_1230, SP_1231, coaD, coaE

Identifier: COA-PWY
Synonyms: CoA biosynthesis
Pathway class: Coenzyme A Biosynthesis
Evidence: computational
